Protein lipoylation via endogenous pathway in Edaphobacter modestus

Class: Protein modification. Proteins placed by automatic annotation (unreviewed entries).

Sub-pathway: protein N(6)-(lipoyl)lysine from octanoyl-[acyl-carrier-protein]
Step 1 of 2: lipoyl(octanoyl) transferase (EC 2.3.1.181). Genes: lipB (BDD14_3306, A0A4Q7YVR7)
  octanoyl-[ACP] + L-lysyl-[protein] = N(6)-octanoyl-L-lysyl-[protein] + holo-[ACP] + H(+) [RHEA:17665]
Step 2 of 2: lipoyl synthase (EC 2.8.1.8). Genes: lipA (BDD14_3014, A0A4Q7YWC8)
  [[Fe-S] cluster scaffold protein carrying a second [4Fe-4S](2+) cluster] + N(6)-octanoyl-L-lysyl-[protein] + 2 oxidized [2Fe-2S]-[ferredoxin] + 2 S-adenosyl-L-methionine + 4 H(+) = [[Fe-S] cluster scaffold protein] + N(6)-[(R)-dihydrolipoyl]-L-lysyl-[protein] + 4 Fe(3+) + 2 hydrogen sulfide + 2 5'-deoxyadenosine + 2 L-methionine + 2 reduced [2Fe-2S]-[ferredoxin] [RHEA:16585]
